A KEGG organism pathway
Organism: Infirmifilum uzonense (Prokaryotes > Archaea > Thermoproteota > Infirmifilum)
Genes are placed on KEGG's reference pathway by orthology. The organism may not use every step.

[Genes]
  MA03_00095: DNA-directed RNA polymerase subunit B [K13798; EC 2.7.7.6]
  MA03_00100: DNA-directed RNA polymerase subunit A' [K03041; EC 2.7.7.6]
  MA03_07480: hypothetical protein [K03049; EC 2.7.7.6]
  MA03_08220: hypothetical protein [K03051; EC 2.7.7.6]
  rpoH (MA03_00090): DNA-directed RNA polymerase subunit H [K03053; EC 2.7.7.6]
  MA03_00055: DNA-directed RNA polymerase subunit K [K03014]

The pathway described above: RNA polymerase - Infirmifilum uzonense
KEGG pathway thf03020
Class: Genetic Information Processing > Transcription
